Organism: Panicum hallii
Source: MapMan bin assignment (PLAZA 5.0)

Genes assigned to this bin (2):
- Pahal.2G317200
- Pahal.6G264900

MapMan bin: Cell wall organisation > cellulose > cellulose-hemicellulose network assembly > regulatory protein (CTL)
Identifier: 21.1.2.1
Parent bin: Cell wall organisation > cellulose > cellulose-hemicellulose network assembly
